MapMan bin: Coenzyme metabolism > tetrahydrofolate metabolism > tetrahydrofolate (THF) interconversions > 5,10-methylene-THF reductase
Species: Lonicera japonica
Database: MapMan bin assignment (PLAZA 5.0)
Identifier: 7.5.7.4
Parent bin: Coenzyme metabolism > tetrahydrofolate metabolism > tetrahydrofolate (THF) interconversions

Genes assigned to this bin (1):
- Lju124A8T11
